Citrulline biosynthesis

Organism: Zoysia japonica
Source: Plant Reactome R-ZJA-1119495; GO: L-citrulline biosynthetic process (GO:0019240)

Inferred computationally, by protein orthology, from the curated rice pathway; names of forms and residue numbers follow that pathway's proteins.

Part of: Amino acid biosynthesis

Steps, following the curated links (steps without a link are placed after those that make their inputs):

Step 1. Glutaminase
Inputs: L-Gln + H2O
Outputs: L-Glu + NH3
Takes place in: cytosol
Enzyme or catalyst: glutaminase, glutaminase activity (EC 3.5.1.2)
Where:
  L-Gln = L-glutamine zwitterion
  L-Glu = L-glutamate(1-)
  glutaminase = any of Zjn_sc00022.1.g03770.1.sm.mkhc, Homologues of LOC_Os06g15420
  Homologues of LOC_Os06g15420 = any of Zjn_sc00003.1.g03790.1.sm.mkhc, Zjn_sc00131.1.g00670.1.sm.mkhc, Zjn_sc00002.1.g05180.1.sm.mkhc, Zjn_sc00028.1.g04460.1.am.mkhc
Next: step 2

Step 2. glutamate 5-kinase
Inputs: L-Glu + ATP
Outputs: L-glutamate-5-phosphate + ADP
Takes place in: cytosol
Enzyme or catalyst: Homologues of Glutamate 5-kinase/Glutamate-5-semialdehyde dehydrogenase (LOC_OS05G38150), glutamate 5-kinase activity (EC 2.7.2.11)
Where:
  L-glutamate-5-phosphate = L-gamma-glutamyl phosphate
  Homologues of Glutamate 5-kinase/Glutamate-5-semialdehyde dehydrogenase (LOC_OS05G38150) = any of Zjn_sc00012.1.g06050.1.sm.mkhc, Zjn_sc00025.1.g03890.1.sm.mkhc
Next: step 3

Step 3. glutamate-5-semialdehyde dehydrogenase
Inputs: L-glutamate-5-phosphate + NADPH + H+
Outputs: L-Glu5S + Pi + NADP+
Takes place in: cytosol
Enzyme or catalyst: Homologues of Glutamate 5-kinase/Glutamate-5-semialdehyde dehydrogenase (LOC_OS05G38150), glutamate-5-semialdehyde dehydrogenase (NADP+) activity (EC 1.2.1.41)
Where:
  L-Glu5S = L-glutamic 5-semialdehyde zwitterion
Next: step 5
Leads on, in another pathway, to: ornithine aminotransferase (in Proline biosynthesis V (from arginine))

Step 4. arginase
Inputs: L-Arg + H2O
Outputs: L-Orn + Urea
Takes place in: cytosol
Enzyme or catalyst: Zjn_sc00057.1.g01810.1.am.mkhc, arginase activity (EC 3.5.3.1)
Where:
  L-Arg = L-argininium(1+)
  L-Orn = L-ornithinium(1+)
Follows, from another pathway: Synthesis of Arginine from L-argininosuccinate (in Citrulline-nitric oxide cycle)
Next: step 5, step 6
Leads on, in another pathway, to: ornithine carbamoyltransferase (in Proline biosynthesis V (from arginine)); ornithine aminotransferase (in Proline biosynthesis V (from arginine)); Conversion of L-Ornithine to L-citrulline (in Arginine biosynthesis)

Step 5. ornithine aminotransferase (L-glutamate-5-semialdehyde to L-ornithine)
Inputs: L-Glu + L-Glu5S
Outputs: L-Orn + 2OG
Takes place in: cytosol
Where:
  2OG = 2-oxoglutarate(2-)
Follows, from another pathway: ornithine carbamoyltransferase (in Proline biosynthesis V (from arginine))

Step 6. ornithine carbamoyltransferase (L-ornithine to L-citrulline)
Inputs: L-Orn + CAP
Outputs: L-Cit + Pi
Takes place in: cytosol
Where:
  CAP = carbamoyl phosphate(2-)
  L-Cit = L-citrulline zwitterion
Follows, from another pathway: Synthesis of L-Ornithine catalyzed by acetyltransferase (in Arginine biosynthesis); Synthesis of L-Ornithine catalyzed by deacetylase (in Arginine biosynthesis); ornithine aminotransferase (in Proline biosynthesis V (from arginine))

Step 7. Proline dehydrogenase
Inputs: FAD + L-Pro
Outputs: FADH2 + 1PYR-5COOH
Takes place in: mitochondrial matrix
Enzyme or catalyst: Homologues of Proline dehydrogenase, proline dehydrogenase activity (EC 1.5.5.2)
Where:
  L-Pro = L-proline zwitterion
  1PYR-5COOH = (S)-1-pyrroline-5-carboxylate
  Homologues of Proline dehydrogenase = any of Zjn_sc00053.1.g01570.1.sm.mkhc, Zjn_sc00102.1.g00500.1.sm.mkhc
Leads on, in another pathway, to: 1-pyrroline-5-carboxylate dehydrogenase (in Proline degradation)

Genes (10): Zjn_sc00002.1.g05180.1.sm.mkhc, Zjn_sc00003.1.g03790.1.sm.mkhc, Zjn_sc00012.1.g06050.1.sm.mkhc, Zjn_sc00022.1.g03770.1.sm.mkhc, Zjn_sc00025.1.g03890.1.sm.mkhc, Zjn_sc00028.1.g04460.1.am.mkhc, Zjn_sc00053.1.g01570.1.sm.mkhc, Zjn_sc00057.1.g01810.1.am.mkhc, Zjn_sc00102.1.g00500.1.sm.mkhc, Zjn_sc00131.1.g00670.1.sm.mkhc